Organism: Thauera aromatica K172. Proteins placed by automatic annotation (unreviewed entries).

Sub-pathway: D-glyceraldehyde 3-phosphate and glycerone phosphate from D-glucose
Step 2 of 4: glucose-6-phosphate isomerase (EC 5.3.1.9). Genes: pgi (Tharo_1632, A0A2R4BMK3)
  alpha-D-glucose 6-phosphate = beta-D-fructose 6-phosphate [RHEA:11816]
Step 3 of 4: diphosphate--fructose-6-phosphate 1-phosphotransferase (EC 2.7.1.90). Genes: pfp (Tharo_2189, A0A2R4BP27)
  beta-D-fructose 6-phosphate + diphosphate = beta-D-fructose 1,6-bisphosphate + phosphate + H(+) [RHEA:13613]
Step 4 of 4: fructose-bisphosphate aldolase (EC 4.1.2.13). Genes: Tharo_2432 (A0A2R4BPS2)
  beta-D-fructose 1,6-bisphosphate = D-glyceraldehyde 3-phosphate + dihydroxyacetone phosphate [RHEA:14729]

Sub-pathway: D-glyceraldehyde 3-phosphate from glycerone phosphate
Step 1 of 1: triose-phosphate isomerase (EC 5.3.1.1). Genes: tpiA (Tharo_1911, A0A2R4BNA7)
  D-glyceraldehyde 3-phosphate = dihydroxyacetone phosphate [RHEA:18585]

Sub-pathway: pyruvate from D-glyceraldehyde 3-phosphate
Step 2 of 5: phosphoglycerate kinase (EC 2.7.2.3). Genes: pgk (Tharo_2430, A0A2R4BPR1)
  (2R)-3-phosphoglycerate + ATP = (2R)-3-phospho-glyceroyl phosphate + ADP [RHEA:14801]
Step 3 of 5: phosphoglycerate mutase (2,3-diphosphoglycerate-dependent) (EC 5.4.2.11); phosphoglycerate mutase (2,3-diphosphoglycerate-independent) (EC 5.4.2.12). Genes: Tharo_0021 (A0A2R4BIC0)
  (2R)-2-phosphoglycerate = (2R)-3-phosphoglycerate [RHEA:15901]
Step 4 of 5: phosphopyruvate hydratase (EC 4.2.1.11). Genes: eno (Tharo_1328, A0A2R4BLQ6)
  (2R)-2-phosphoglycerate = phosphoenolpyruvate + H2O [RHEA:10164]
Step 5 of 5: pyruvate kinase (EC 2.7.1.40). Genes: Tharo_2431 (A0A2R4BPR3)
  pyruvate + ATP = phosphoenolpyruvate + ADP + H(+) [RHEA:18157]

Pathway: glycolysis (carbohydrate degradation) in Thauera aromatica K172.
